Lipoprotein biosynthesis (signal peptide cleavage) in Anatilimnocola aggregata

Class: Protein modification. Proteins placed by automatic annotation (unreviewed entries).

Other members. Genes: lspA (ETAA8_11190, A0A517Y739)
